# Sulfur relay system - Planctopirus limnophila
KEGG pathway plm04122
Organism: Planctopirus limnophila (Prokaryotes > Bacteria > Planctomycetota > Planctopirus)
Genes are placed on KEGG's reference pathway by orthology. The organism may not use every step.
Class: Genetic Information Processing > Folding, sorting and degradation

[Interactions and regulation (reference wiring, genes placed by orthology)]
  Plim_3794 [iscS] activates Plim_2817 [TST].
  Plim_3794 [iscS] activates Plim_3716 [moeB].
  Plim_0864 [MOCS2B] binds Plim_0865 [MOCS2A].

[Genes]
  Plim_3794: Cysteine desulfurase [K04487; EC 2.8.1.7]
  Plim_2817: Rhodanese domain protein [K01011; EC 2.8.1.1, 2.8.1.2]
  Plim_4028: tRNA (5-methylaminomethyl-2-thiouridylate)-methyltransferase [K00566; EC 2.8.1.13]
  Plim_0865: thiamineS protein [K21232]
  Plim_0864: molybdopterin biosynthesis MoaE protein [K03635; EC 2.8.1.12]
  Plim_3318: molybdenum cofactor biosynthesis protein A [K03639; EC 4.1.99.22]
  Plim_3716: UBA/THIF-type NAD/FAD binding protein [K21029; EC 2.7.7.80]
  Plim_0132: molybdenum cofactor biosynthesis protein C [K03637; EC 4.6.1.17]
  Plim_1982: molybdenum cofactor synthesis domain protein [K03831; EC 2.7.7.75]
  Plim_0247: thiamine biosynthesis protein ThiS [K03154]
